MapMan bin: Cell division > cell cycle organisation > metaphase to anaphase transition > Anaphase-Promoting Complex/Cyclosome (APC/C)-dependent ubiquitination > APC/C E3 ubiquitin protein ligase complex > arc lamp subcomplex
Species: Manihot esculenta
Database: MapMan bin assignment (MapMan store resource 540)
Identifier: 13.2.4.1.1.2
Parent bin: Cell division > cell cycle organisation > metaphase to anaphase transition > Anaphase-Promoting Complex/Cyclosome (APC/C)-dependent ubiquitination > APC/C E3 ubiquitin protein ligase complex
Child terms with annotated genes: Cell division > cell cycle organisation > metaphase to anaphase transition > Anaphase-Promoting Complex/Cyclosome (APC/C)-dependent ubiquitination > APC/C E3 ubiquitin protein ligase complex > arc lamp subcomplex > component APC3 (2); Cell division > cell cycle organisation > metaphase to anaphase transition > Anaphase-Promoting Complex/Cyclosome (APC/C)-dependent ubiquitination > APC/C E3 ubiquitin protein ligase complex > arc lamp subcomplex > component APC6 (1); Cell division > cell cycle organisation > metaphase to anaphase transition > Anaphase-Promoting Complex/Cyclosome (APC/C)-dependent ubiquitination > APC/C E3 ubiquitin protein ligase complex > arc lamp subcomplex > component APC7 (1); Cell division > cell cycle organisation > metaphase to anaphase transition > Anaphase-Promoting Complex/Cyclosome (APC/C)-dependent ubiquitination > APC/C E3 ubiquitin protein ligase complex > arc lamp subcomplex > component APC8 (1)

Cell division > cell cycle organisation > metaphase to anaphase transition > Anaphase-Promoting Complex/Cyclosome (APC/C)-dependent ubiquitination > APC/C E3 ubiquitin protein ligase complex > arc lamp subcomplex > component APC3 (2):
- LOC110603899 (cell division cycle protein 27 homolog B)
- LOC110610925 (cell division cycle protein 27 homolog B)

Cell division > cell cycle organisation > metaphase to anaphase transition > Anaphase-Promoting Complex/Cyclosome (APC/C)-dependent ubiquitination > APC/C E3 ubiquitin protein ligase complex > arc lamp subcomplex > component APC6 (1):
LOC110600832

Cell division > cell cycle organisation > metaphase to anaphase transition > Anaphase-Promoting Complex/Cyclosome (APC/C)-dependent ubiquitination > APC/C E3 ubiquitin protein ligase complex > arc lamp subcomplex > component APC7 (1):
LOC110602299

Cell division > cell cycle organisation > metaphase to anaphase transition > Anaphase-Promoting Complex/Cyclosome (APC/C)-dependent ubiquitination > APC/C E3 ubiquitin protein ligase complex > arc lamp subcomplex > component APC8 (1):
LOC110599608
